FAD biosynthesis in Gluconacetobacter azotocaptans

Class: Cofactor biosynthesis. Proteins placed by automatic annotation (unreviewed entries).

Sub-pathway: FAD from FMN
Step 1 of 1: FAD synthase (EC 2.7.7.2); riboflavin kinase (EC 2.7.1.26). Genes: HLH34_16335 (A0A7W4PFB0)
  FMN + ATP + H(+) = FAD + diphosphate [RHEA:17237]
  riboflavin + ATP = FMN + ADP + H(+) [RHEA:14357]
